Organism: Komagataeibacter xylinus. Proteins placed by automatic annotation (unreviewed entries).

Member: 6-carboxytetrahydropterin synthase (EC 4.1.2.50). Genes: CFR75_03890 (A0A318PNU5)
  7,8-dihydroneopterin 3'-triphosphate + H2O = 6-carboxy-5,6,7,8-tetrahydropterin + triphosphate + acetaldehyde + 2 H(+) [RHEA:27966]
Member: 7-carboxy-7-deazaguanine synthase (EC 4.3.99.3). Genes: queE (CFR75_03880, A0A318Q559)
  6-carboxy-5,6,7,8-tetrahydropterin + H(+) = 7-carboxy-7-carbaguanine + NH4(+) [RHEA:27974]
Member: 7-cyano-7-deazaguanine synthase (EC 6.3.4.20). Genes: queC (CFR75_03885, A0A318Q4X2)
  7-carboxy-7-carbaguanine + NH4(+) + 2 ATP = 7-cyano-7-carbaguanine + 2 AMP + 2 diphosphate + 2 H(+) [RHEA:27982]

Pathway: 7-cyano-7-deazaguanine biosynthesis (purine metabolism) in Komagataeibacter xylinus.
